A KEGG organism pathway
Organism: Gossypium arboreum (tree cotton) (Eukaryotes > Plants > Eudicots > Mallow family)
Derived from the reference map by orthology, which does not show that the pathway is active here.

[Reaction sequence 1 (genes listed for only part of it)]
(1) Geranylgeranyl diphosphate => Prephytoene diphosphate. 2 Geranylgeranyl diphosphate <=> Diphosphate + Prephytoene diphosphate (R02065, EC 2.5.1.32). Catalysed by 15-cis-phytoene synthase: 108454515, 108458894, 108469787, 108485335.
(2) Prephytoene diphosphate => 15-cis-Phytoene. Prephytoene diphosphate <=> Diphosphate + 15-cis-Phytoene (R04218, EC 2.5.1.32). Catalysed by 15-cis-phytoene synthase: 108454515, 108458894, 108469787, 108485335.
(3) 15-cis-Phytoene => 15,9'-dicis-Phytofluene. 15-cis-Phytoene + Plastoquinone <=> 15,9'-dicis-Phytofluene + Plastoquinol (R09653, EC 1.3.5.5). Catalysed by 15-cis-phytoene desaturase: 108464199.
(4) 15,9'-dicis-Phytofluene => 9,15,9'-tricis-zeta-Carotene. 15,9'-dicis-Phytofluene + Plastoquinone <=> 9,15,9'-tricis-zeta-Carotene + Plastoquinol (R09654, EC 1.3.5.5). Catalysed by 15-cis-phytoene desaturase: 108464199.
(5) 9,15,9'-tricis-zeta-Carotene <=> 9,9'-dicis-zeta-Carotene (R09655, EC 5.2.1.12). Catalysed by zeta-carotene isomerase: 108474590.
(6) 9,9'-dicis-zeta-Carotene => 7,9,9'-tricis-Neurosporene. 9,9'-dicis-zeta-Carotene + Quinone <=> 7,9,9'-tricis-Neurosporene + Hydroquinone (R09656, EC 1.3.5.6). Catalysed by zeta-carotene desaturase: 108461129, 108472101.
(7) 7,9,9'-tricis-Neurosporene => 7,9,7',9'-tetracis-Lycopene. 7,9,9'-tricis-Neurosporene + Quinone <=> 7,9,7',9'-tetracis-Lycopene + Hydroquinone (R09658, EC 1.3.5.6). Catalysed by zeta-carotene desaturase: 108461129, 108472101.
(8) 7,9,7',9'-tetracis-Lycopene <=> Lycopene (R07512, EC 5.2.1.13). Catalysed by prolycopene isomerase: 108483253.
(9) From the product of step 2: 15-cis-Phytoene => all-trans-Phytofluene. Reaction R09692. No gene is listed for this step.
(10) all-trans-Phytofluene => all-trans-zeta-Carotene. all-trans-Phytofluene + Acceptor <=> all-trans-zeta-Carotene + Reduced acceptor (R04787, EC 1.3.5.5). Catalysed by 15-cis-phytoene desaturase: 108464199.
(11) all-trans-zeta-Carotene => all-trans-Neurosporene. all-trans-zeta-Carotene + Reduced acceptor + Oxygen <=> all-trans-Neurosporene + 2 H2O + Acceptor (R04798, EC 1.3.5.6). Catalysed by zeta-carotene desaturase: 108461129, 108472101.
(12) all-trans-Neurosporene => Lycopene. all-trans-Neurosporene + Reduced acceptor + Oxygen <=> Lycopene + Acceptor + 2 H2O (R04800, EC 1.3.5.6). Catalysed by zeta-carotene desaturase: 108461129, 108472101.

[Reaction sequence 2]
(1) 9'-cis-Neoxanthin => Xanthoxin. 9'-cis-Neoxanthin + Oxygen <=> Xanthoxin + C25-Allenic-apo-aldehyde (R06952, EC 1.13.11.51). Catalysed by 9-cis-epoxycarotenoid dioxygenase: 108452385, 108455532, 108456360, 108463293, 108475519, 108477078, 108481073, 108485604, 108488699.
(2) New starting compound: 9-cis-Violaxanthin => Xanthoxin. 9-cis-Violaxanthin + Oxygen <=> Xanthoxin + C25-Epoxy-apo-aldehyde (R06953, EC 1.13.11.51). Catalysed by 9-cis-epoxycarotenoid dioxygenase: 108452385, 108455532, 108456360, 108463293, 108475519, 108477078, 108481073, 108485604, 108488699.
(3) Xanthoxin => Abscisic aldehyde. Xanthoxin + NAD+ <=> Abscisic aldehyde + NADH + H+ (R06954, EC 1.1.1.288). Catalysed by xanthoxin dehydrogenase: 108461096.
(4) Abscisic aldehyde => Abscisate. Abscisic aldehyde + H2O + Oxygen <=> Abscisate + Hydrogen peroxide (R06957, EC 1.2.3.14). Catalysed by abscisic-aldehyde oxidase: 108450245, 108453636, 108475744.

[Reaction sequence 3]
(1) Lycopene <=> delta-Carotene (R06963, EC 5.5.1.18). Catalysed by lycopene epsilon-cyclase: 108472621, 108484196.
(2) delta-Carotene <=> alpha-Carotene (R06962, EC 5.5.1.19). Catalysed by lycopene beta-cyclase: 108461128.
(3) alpha-Carotene => Zeinoxanthin. alpha-Carotene + 2 Reduced ferredoxin + H+ + Oxygen <=> Zeinoxanthin + 2 Oxidized ferredoxin + H2O (R07530, EC 1.14.15.24, 1.14.-.-). Catalysed by beta-carotene 3-hydroxylase: 108476837, 108477313; beta-ring hydroxylase: 108461108.
(4) Zeinoxanthin => Lutein. Zeinoxanthin + [Reduced NADPH---hemoprotein reductase] + Oxygen <=> Lutein + [Oxidized NADPH---hemoprotein reductase] + H2O (R07531, EC 1.14.14.158). Catalysed by carotenoid epsilon hydroxylase: 108470606.

[Reaction sequence 4]
(1) Violaxanthin => Antheraxanthin. Violaxanthin + Ascorbate <=> Antheraxanthin + Dehydroascorbate + H2O (R07178, EC 1.23.5.1). Catalysed by violaxanthin de-epoxidase: 108470789.
(2) Antheraxanthin => Zeaxanthin. Antheraxanthin + Ascorbate <=> Zeaxanthin + Dehydroascorbate + H2O (R07179, EC 1.23.5.1). Catalysed by violaxanthin de-epoxidase: 108470789.
(3) Zeaxanthin => Antheraxanthin. Zeaxanthin + 2 Reduced ferredoxin + 2 H+ + Oxygen <=> Antheraxanthin + 2 Oxidized ferredoxin + H2O (R06946, EC 1.14.15.21). Catalysed by zeaxanthin epoxidase: 108463934.
(4) Antheraxanthin => Violaxanthin. Antheraxanthin + 2 Reduced ferredoxin + 2 H+ + Oxygen <=> Violaxanthin + 2 Oxidized ferredoxin + H2O (R06947, EC 1.14.15.21). Catalysed by zeaxanthin epoxidase: 108463934.

[Reaction sequence 5]
(1) Lycopene <=> gamma-Carotene (R05341, EC 5.5.1.19). Catalysed by lycopene beta-cyclase: 108461128.
(2) gamma-Carotene <=> beta-Carotene (R03824, EC 5.5.1.19). Catalysed by lycopene beta-cyclase: 108461128.
(3) beta-Carotene => beta-Cryptoxanthin. beta-Carotene + 2 Reduced ferredoxin + H+ + Oxygen <=> beta-Cryptoxanthin + 2 Oxidized ferredoxin + H2O (R07558, EC 1.14.15.24, 1.14.-.-). Catalysed by beta-carotene 3-hydroxylase: 108476837, 108477313; beta-ring hydroxylase: 108461108.
(4) beta-Cryptoxanthin => Zeaxanthin. beta-Cryptoxanthin + 2 Reduced ferredoxin + H+ + Oxygen <=> Zeaxanthin + 2 Oxidized ferredoxin + H2O (R07559, EC 1.14.15.24, 1.14.-.-). Catalysed by beta-carotene 3-hydroxylase: 108476837, 108477313; beta-ring hydroxylase: 108461108.

[Further reactions]
- Canthaxanthin => Phoenicoxanthin. Canthaxanthin + 2 Reduced ferredoxin + H+ + Oxygen <=> Phoenicoxanthin + 2 Oxidized ferredoxin + H2O (R07568, EC 1.14.15.24). Catalysed by beta-carotene 3-hydroxylase: 108476837, 108477313.
- Phoenicoxanthin => Astaxanthin. Phoenicoxanthin + 2 Reduced ferredoxin + H+ + Oxygen <=> Astaxanthin + 2 Oxidized ferredoxin + H2O (R07572, EC 1.14.15.24). Catalysed by beta-carotene 3-hydroxylase: 108476837, 108477313.
- Prephytoene diphosphate => 15-cis-Phytoene. Prephytoene diphosphate <=> all-trans-Phytoene + Diphosphate (R07270, EC 2.5.1.32). Catalysed by 15-cis-phytoene synthase: 108454515, 108458894, 108469787, 108485335.
- 15-cis-Phytoene => all-trans-Phytofluene. all-trans-Phytoene + Acceptor <=> all-trans-Phytofluene + Reduced acceptor (R04786, EC 1.3.5.5). Catalysed by 15-cis-phytoene desaturase: 108464199.
- all-trans-Neurosporene <=> beta-Zeacarotene (R04801, EC 5.5.1.19). Catalysed by lycopene beta-cyclase: 108461128.
- beta-Zeacarotene <=> 7,8-Dihydro-beta-carotene (R07856, EC 5.5.1.19). Catalysed by lycopene beta-cyclase: 108461128.
- Abscisate => 8'-Hydroxyabscisate. Abscisate + [Reduced NADPH---hemoprotein reductase] + Oxygen <=> 8'-Hydroxyabscisate + [Oxidized NADPH---hemoprotein reductase] + H2O (R07202, EC 1.14.14.137). Catalysed by (+)-abscisic acid 8'-hydroxylase: 108451979, 108463088, 108474845, 108475552, 108478478, 108481002, 108483651.
- delta-Carotene <=> epsilon-Carotene (R07840, EC 5.5.1.18). Catalysed by lycopene epsilon-cyclase: 108472621, 108484196.
- alpha-Carotene => alpha-Cryptoxanthin. alpha-Carotene + [Reduced NADPH---hemoprotein reductase] + Oxygen <=> alpha-Cryptoxanthin + [Oxidized NADPH---hemoprotein reductase] + H2O (R07850, EC 1.14.14.158). Catalysed by carotenoid epsilon hydroxylase: 108470606.
- alpha-Cryptoxanthin => Lutein. alpha-Cryptoxanthin + 2 Reduced ferredoxin + H+ + Oxygen <=> Lutein + 2 Oxidized ferredoxin + H2O (R07851, EC 1.14.15.24). Catalysed by beta-carotene 3-hydroxylase: 108476837, 108477313.
- beta-Carotene <=> 9-cis-beta-Carotene (R10282, EC 5.2.1.14). Catalysed by beta-carotene isomerase: 108470909.
- 9-cis-beta-Carotene => 9-cis-10'-Apo-beta-carotenal. 9-cis-beta-Carotene + Oxygen <=> 9-cis-10'-Apo-beta-carotenal + beta-Ionone (R10557, EC 1.13.11.68). Catalysed by 9-cis-beta-carotene 9',10'-cleaving dioxygenase: 108482766.
- 9-cis-10'-Apo-beta-carotenal => Carlactone. 9-cis-10'-Apo-beta-carotenal + 2 Oxygen <=> Carlactone + (2E,4E,6E)-7-Hydroxy-4-methylhepta-2,4,6-trienal (R10558, EC 1.13.11.69). Catalysed by carlactone synthase / all-trans-10'-apo-beta-carotenal 13,14-cleaving dioxygenase: 108456530, 108484843.
- Carlactone <=> (11R)-Carlactonoic acid (R13560). Catalysed by carlactone C-19 oxidase: 108464025.
- Echinenone => 3'-Hydroxyechinenone. Echinenone + 2 Reduced ferredoxin + H+ + Oxygen <=> 3'-Hydroxyechinenone + 2 Oxidized ferredoxin + H2O (R07561, EC 1.14.15.24). Catalysed by beta-carotene 3-hydroxylase: 108476837, 108477313.
- 3'-Hydroxyechinenone => Adonixanthin. 3'-Hydroxyechinenone + 2 Reduced ferredoxin + H+ + Oxygen <=> Adonixanthin + 2 Oxidized ferredoxin + H2O (R07569, EC 1.14.15.24). Catalysed by beta-carotene 3-hydroxylase: 108476837, 108477313.
- Echinenone => 3-Hydroxyechinenone. Echinenone + 2 Reduced ferredoxin + H+ + Oxygen <=> 3-Hydroxyechinenone + 2 Oxidized ferredoxin + H2O (R07562, EC 1.14.15.24). Catalysed by beta-carotene 3-hydroxylase: 108476837, 108477313.
- 3-Hydroxyechinenone => Adonixanthin. 3-Hydroxyechinenone + 2 Reduced ferredoxin + H+ + Oxygen <=> Adonixanthin + 2 Oxidized ferredoxin + H2O (R07570, EC 1.14.15.24). Catalysed by beta-carotene 3-hydroxylase: 108476837, 108477313.
- Violaxanthin <=> Capsorubin (R07320, EC 5.3.99.8). Catalysed by capsanthin/capsorubin synthase: 108454530.
- Antheraxanthin <=> Capsanthin (R07321, EC 5.3.99.8). Catalysed by capsanthin/capsorubin synthase: 108454530.

Name of this pathway: Carotenoid biosynthesis - Gossypium arboreum (tree cotton)
KEGG pathway gab00906
Class: Metabolism > Metabolism of terpenoids and polyketides

[Modules complete in this genome]
- Abscisic acid biosynthesis, plants, 9'-cis-neoxanthin/9-cis-violaxanthin => abscisic acid (M00372)
- Lycopene biosynthesis, geranylgeranyl-PP => lycopene (M00097)
- Lutein biosynthesis, plants, lycopene => lutein (M01040)
- Xanthophyll cycle (M01046)
- Zeaxanthin biosynthesis, lycopene => beta-carotene => zeaxanthin (M01045)
